Organism: Pisum sativum
Source: MapMan bin assignment (PLAZA 5.0)

Genes assigned to this bin (5):
Psat0s3070g0160, Psat6g217960, Psat6g218040, Psat6g218080, Psat7g231720

MapMan bin: Amino acid metabolism > degradation > arginine > arginase
Identifier: 4.2.1.1
Parent bin: Amino acid metabolism > degradation > arginine
